L-arabinose degradation via L-ribulose in Reichenbachiella agariperforans

Class: Carbohydrate degradation. Proteins placed by automatic annotation (unreviewed entries).

Sub-pathway: D-xylulose 5-phosphate from L-arabinose (bacterial route)
Step 1 of 3: L-arabinose isomerase (EC 5.3.1.4). Genes: araA (SAMN04488028_10737, A0A1M6UAW7)
  beta-L-arabinopyranose = L-ribulose [RHEA:14821]
Step 2 of 3: ribulokinase (EC 2.7.1.16). Genes: araB (SAMN04488028_10735, A0A1M6UAR4)
  D-ribulose + ATP = D-ribulose 5-phosphate + ADP + H(+) [RHEA:17601]
  L-ribulose + ATP = L-ribulose 5-phosphate + ADP + H(+) [RHEA:22072]
